Organism: Chenopodium quinoa
Source: MapMan bin assignment (PLAZA 5.0)

Transferase transferring one-carbon group (113):
- AUR62031955
- AUR62004569
- AUR62026085
- AUR62018501
- AUR62028218
- LOC110697782 (caffeic acid 3-O-methyltransferase-like)
- LOC110702059 (trans-resveratrol di-O-methyltransferase-like)
- AUR62018502
- AUR62032835
- AUR62044548
- LOC110713433 (caffeic acid 3-O-methyltransferase-like)
- LOC110713093 (trans-resveratrol di-O-methyltransferase-like)
- AUR62031234
- LOC110699449 (caffeine synthase 1-like)
- LOC110703261 (desmethylxanthohumol 6'-O-methyltransferase-like)
- AUR62024915
- LOC110730304 (histone-lysine N-methyltransferase, H3 lysine-9 specific SUVH6-like)
- LOC110704475 (tRNA (guanine(26)-N(2))-dimethyltransferase-like)
- AUR62024811
- AUR62029528
- AUR62020584
- LOC110731249 (trans-resveratrol di-O-methyltransferase-like)
- AUR62037346
- LOC110731662 (caffeic acid 3-O-methyltransferase-like)
- AUR62012218
- AUR62043889
- AUR62031010
- AUR62021179
- AUR62029738
- AUR62020917
- LOC110738778 ((RS)-norcoclaurine 6-O-methyltransferase-like)
- AUR62032408
- LOC110695543 (protein arginine N-methyltransferase 2-like)
- AUR62027841
- LOC110706494 (probable caffeine synthase 2)
- LOC110703260 (desmethylxanthohumol 6'-O-methyltransferase-like)
- AUR62029529
- LOC110727785 ((R,S)-reticuline 7-O-methyltransferase-like)
- AUR62032409
- AUR62044323
- LOC110689221 ((R,S)-reticuline 7-O-methyltransferase-like)
- AUR62042600
- AUR62041174
- LOC110727202 (histone-lysine N-methyltransferase, H3 lysine-9 specific SUVH4-like)
- LOC110727590 (caffeic acid 3-O-methyltransferase-like)
- AUR62015209
- LOC110698672 (desmethylxanthohumol 6'-O-methyltransferase-like)
- AUR62015211
- LOC110711882 (histone-lysine N-methyltransferase, H3 lysine-9 specific SUVH4-like)
- LOC110707349 (histone-lysine N-methyltransferase, H3 lysine-9 specific SUVH6-like)
- LOC110731660 (caffeic acid 3-O-methyltransferase-like)
- AUR62028085
- AUR62025830
- AUR62036170
- LOC110682528 (salicylate carboxymethyltransferase-like)
- AUR62029651
- LOC110686702 (trans-resveratrol di-O-methyltransferase-like)
- AUR62029740
- LOC110724407 (protein arginine N-methyltransferase 2-like)
- AUR62043887
- LOC110698441 (salicylate carboxymethyltransferase-like)
- AUR62014995
- AUR62035872
- AUR62024515
- AUR62039033
- LOC110709606 (caffeine synthase 1-like)
- AUR62011996
- LOC110702219 (jasmonate O-methyltransferase-like)
- AUR62029878
- AUR62032407
- AUR62011547
- AUR62022242
- AUR62006395
- AUR62028084
- AUR62038898
- AUR62005840
- AUR62022851
- LOC110705286 (probable S-adenosylmethionine-dependent methyltransferase At5g38100)
- LOC110712917 (caffeine synthase 1-like)
- LOC110724788 (salicylate carboxymethyltransferase-like)
- AUR62020807
- LOC110717538 (caffeic acid 3-O-methyltransferase-like)
- AUR62012216
- LOC110700436 (salicylate carboxymethyltransferase-like)
- LOC110725657 (trans-resveratrol di-O-methyltransferase-like)
- LOC110685832 (salicylate carboxymethyltransferase-like)
- AUR62036254
- LOC110698671 ((R,S)-reticuline 7-O-methyltransferase-like)
- LOC110725733 (histone-lysine N-methyltransferase ASHH2-like)
- AUR62038044
- LOC110727597 (caffeic acid 3-O-methyltransferase 1-like)
- LOC110714957 (salicylate carboxymethyltransferase-like)
- AUR62019070
- LOC110713992 (caffeic acid 3-O-methyltransferase-like)
- AUR62009996
- AUR62026973
- LOC110705117 (salicylate carboxymethyltransferase-like)
- LOC110731663 (flavone O-methyltransferase 1-like)
- AUR62037347
- AUR62011995
- LOC110713806 (trans-resveratrol di-O-methyltransferase-like)
- AUR62015973
- AUR62038897
- AUR62034797
- AUR62042304
- LOC110705379 (probable S-adenosylmethionine-dependent methyltransferase At5g38780)
- LOC110713990 (caffeic acid 3-O-methyltransferase-like)
- LOC110702627 (histone-lysine N-methyltransferase, H3 lysine-9 specific SUVH4-like)
- LOC110685936 (histone-lysine N-methyltransferase ASHH2-like)
- AUR62033974
- AUR62028843
- LOC110729654 (caffeic acid 3-O-methyltransferase-like)
- AUR62016364

Transferase transferring aldehyde or ketonic group (1):
- LOC110732741 (transaldolase-like)

Acyltransferase (93):
LOC110712562 LOC110707261 AUR62026579 LOC110730886 LOC110705198 AUR62039427 AUR62023804 LOC110701052 LOC110702341 AUR62005844 AUR62033283 LOC110713782 AUR62018687 LOC110730883 AUR62026568 LOC110682352 LOC110732571 AUR62037469 AUR62029995 LOC110730745 AUR62032835 AUR62030598 LOC110701770 AUR62042826 LOC110692326
LOC110730887 AUR62024423 AUR62029993 AUR62032357 LOC110717371 AUR62004241 LOC110729086 AUR62015037 LOC110707172 AUR62010350 AUR62002383 AUR62042827 LOC110732570 AUR62041852 AUR62014966 AUR62039576 AUR62004931 AUR62015082 AUR62010369 LOC110724780 AUR62018688 AUR62039416 AUR62024424 LOC110730885 AUR62023770
LOC110730149 LOC110705754 AUR62021373 LOC110700734 AUR62015084 LOC110699306 LOC110701781 AUR62007321 AUR62026406 LOC110720008 AUR62026556 AUR62014962 LOC110721396 LOC110730319 AUR62000272 AUR62042558 AUR62005555 LOC110717370 AUR62024422 LOC110730150 AUR62039417 LOC110683904 AUR62026019 AUR62026016 AUR62021369
LOC110712565 AUR62035248 AUR62011034 LOC110737102 AUR62024426 AUR62014961 LOC110705211 AUR62016401 AUR62025261 AUR62042268 AUR62029994 LOC110729785 LOC110710197 AUR62035734 AUR62010247 AUR62025262 LOC110730882 LOC110730397

Glycosyltransferase (280):
AUR62000612, AUR62000912, AUR62001091, AUR62001108, AUR62002435, AUR62002436, AUR62002439, AUR62003012, AUR62003046, AUR62003120, AUR62003239, AUR62003240, AUR62003676, AUR62003917, AUR62003943, AUR62004462, AUR62004620, AUR62004686, AUR62005059, AUR62005694, AUR62006966, AUR62007814, AUR62007818, AUR62007856, AUR62008007,
AUR62008059, AUR62008160, AUR62008435, AUR62008462, AUR62008464, AUR62009687, AUR62010150, AUR62010153, AUR62010246, AUR62010248, AUR62010261, AUR62010314, AUR62010315, AUR62010504, AUR62010581, AUR62010582, AUR62010583, AUR62010818, AUR62010938, AUR62011260, AUR62012157, AUR62012169, AUR62012171, AUR62012172, AUR62012178,
AUR62012179, AUR62012504, AUR62012505, AUR62012652, AUR62012849, AUR62012850, AUR62012851, AUR62012852, AUR62013227, AUR62013230, AUR62013239, AUR62013242, AUR62014360, AUR62015085, AUR62015156, AUR62015166, AUR62015804, AUR62016146, AUR62016201, AUR62016472, AUR62017220, AUR62017224, AUR62017226, AUR62017611, AUR62018389,
AUR62018938, AUR62018942, AUR62020058, AUR62020270, AUR62020871, AUR62020892, AUR62021092, AUR62021093, AUR62021094, AUR62021372, AUR62021451, AUR62021633, AUR62023506, AUR62023751, AUR62023752, AUR62023755, AUR62024482, AUR62024491, AUR62024532, AUR62024859, AUR62024860, AUR62024861, AUR62024862, AUR62025164, AUR62026514,
AUR62026575, AUR62027036, AUR62027052, AUR62027232, AUR62027236, AUR62027239, AUR62027742, AUR62028210, AUR62028612, AUR62028635, AUR62028636, AUR62028864, AUR62029654, AUR62029655, AUR62029916, AUR62030177, AUR62030271, AUR62030376, AUR62030880, AUR62030895, AUR62030991, AUR62031037, AUR62031102, AUR62031444, AUR62031672,
AUR62032337, AUR62032360, AUR62032361, AUR62032362, AUR62033288, AUR62033789, AUR62034469, AUR62034474, AUR62035183, AUR62035839, AUR62036147, AUR62036533, AUR62037732, AUR62037964, AUR62038230, AUR62038258, AUR62039072, AUR62039073, AUR62039286, AUR62039410, AUR62039975, AUR62040194, AUR62041445, AUR62042029, AUR62042273,
AUR62043317, LOC110681597, LOC110682568, LOC110684073, LOC110684167, LOC110685633, LOC110685635, LOC110685684, LOC110685698, LOC110686166, LOC110686204, LOC110687724, LOC110688519, LOC110688528, LOC110688607, LOC110692330, LOC110692718, LOC110692720, LOC110692881, LOC110693503, LOC110693504, LOC110693576, LOC110693584, LOC110693695, LOC110693992,
LOC110694089, LOC110694125, LOC110694137, LOC110696599, LOC110698085, LOC110698086, LOC110698200, LOC110698771, LOC110699195, LOC110699197, LOC110699198, LOC110699209, LOC110700259, LOC110700414, LOC110700828, LOC110701376, LOC110701377, LOC110702273, LOC110702441, LOC110702442, LOC110702443, LOC110703425, LOC110706518, LOC110706564, LOC110706565,
LOC110706568, LOC110706603, LOC110706605, LOC110706606, LOC110706607, LOC110706863, LOC110706872, LOC110707486, LOC110708375, LOC110708510, LOC110709625, LOC110709626, LOC110709627, LOC110709645, LOC110709654, LOC110709655, LOC110709804, LOC110710612, LOC110711362, LOC110711582, LOC110711609, LOC110711663, LOC110711664, LOC110711687, LOC110711732,
LOC110711761, LOC110711762, LOC110711791, LOC110711856, LOC110712403, LOC110713630, LOC110713821, LOC110713910, LOC110714043, LOC110714266, LOC110714620, LOC110714725, LOC110714799, LOC110714896, LOC110714924, LOC110714942, LOC110714950, LOC110717294, LOC110717519, LOC110717944, LOC110717945, LOC110718274, LOC110720847, LOC110721073, LOC110722441,
LOC110722459, LOC110722666, LOC110722845, LOC110723289, LOC110723299, LOC110723308, LOC110723318, LOC110725105, LOC110725173, LOC110725174, LOC110726433, LOC110727076, LOC110727516, LOC110727517, LOC110728540, LOC110729399, LOC110729559, LOC110730047, LOC110730157, LOC110731383, LOC110731610, LOC110732567, LOC110734687, LOC110735037, LOC110735215,
LOC110735480, LOC110737715, LOC110738682, LOC110738689, LOC110740327

Transferase transferring alkyl or aryl group, other than methyl group (20):
AUR62000964 AUR62004999 AUR62005000 AUR62009129 AUR62014109 AUR62023779 AUR62030340 AUR62032496 AUR62036100 AUR62036513 AUR62037062 AUR62038117 AUR62044310 LOC110683634 LOC110684292 LOC110685736 LOC110693395 LOC110714064 LOC110731553 LOC110737044

Transferase transferring nitrogenous group (5):
AUR62030183, AUR62001405, LOC110690363, AUR62041923, AUR62001407

Transferase transferring phosphorus-containing group (473):
LOC110720443, AUR62034839, LOC110730226, AUR62039599, AUR62010301, AUR62002831, AUR62021409, LOC110738258, LOC110702911, AUR62025974, LOC110737574, AUR62000598, AUR62012594, AUR62002464, LOC110699942, AUR62026641, LOC110723660, AUR62002818, LOC110736451, AUR62039247, LOC110714934, AUR62023274, AUR62000594, AUR62026643, AUR62014681,
AUR62006716, LOC110687825, LOC110709997, LOC110736186, AUR62019230, AUR62033294, LOC110728786, LOC110732211, AUR62034875, LOC110705529, AUR62026645, AUR62003889, LOC110693424, AUR62044365, LOC110729954, AUR62026642, AUR62036080, AUR62036361, AUR62020912, AUR62034253, LOC110734761, AUR62039988, LOC110736458, LOC110737224, AUR62016704,
AUR62000361, AUR62031119, AUR62029398, LOC110684533, AUR62026748, AUR62006945, AUR62023109, LOC110724153, AUR62016902, AUR62006686, AUR62036846, AUR62034250, AUR62019231, LOC110696893, AUR62000333, AUR62000003, AUR62003935, AUR62037690, LOC110712744, AUR62014987, AUR62012776, AUR62012775, LOC110711853, AUR62012589, AUR62034580,
AUR62027190, LOC110725480, AUR62008902, AUR62001447, AUR62033153, AUR62000347, AUR62014612, AUR62028150, AUR62022436, LOC110686552, AUR62017055, AUR62027194, AUR62035317, LOC110693421, AUR62011652, AUR62035720, LOC110721436, AUR62000238, AUR62018972, AUR62031263, AUR62017766, AUR62018587, LOC110736011, AUR62031972, AUR62034902,
LOC110711584, AUR62005004, AUR62010775, AUR62004635, AUR62023176, AUR62002493, AUR62023701, AUR62012874, AUR62033763, AUR62026650, AUR62027588, AUR62019241, LOC110697979, LOC110738592, AUR62034432, AUR62037689, AUR62026749, AUR62031815, LOC110737836, AUR62031823, LOC110717991, AUR62000068, LOC110714561, AUR62013871, AUR62033786,
LOC110736468, AUR62014611, AUR62012621, AUR62029019, AUR62015798, LOC110701275, AUR62044635, AUR62003980, AUR62026640, AUR62006378, LOC110718039, AUR62023763, AUR62036607, AUR62036355, AUR62032658, AUR62014914, LOC110714987, AUR62036613, AUR62030354, AUR62042394, AUR62009913, LOC110709120, AUR62023702, LOC110690953, AUR62000061,
AUR62012599, LOC110736153, AUR62017981, AUR62019232, AUR62000351, AUR62020417, LOC110731412, LOC110692103, AUR62006705, AUR62038205, AUR62019236, LOC110693588, LOC110682453, AUR62012912, AUR62039135, AUR62019709, LOC110696399, LOC110692840, AUR62029601, LOC110713961, LOC110721603, AUR62022256, AUR62016071, LOC110737172, AUR62000055,
AUR62006687, AUR62033017, AUR62028816, AUR62041311, LOC110696847, LOC110704095, AUR62021279, LOC110693433, AUR62026745, LOC110709151, AUR62000054, LOC110736154, AUR62016693, LOC110703983, LOC110704131, AUR62014221, AUR62039426, AUR62014173, LOC110702159, AUR62022440, LOC110709687, AUR62013519, AUR62021408, AUR62012369, AUR62034865,
AUR62040316, AUR62034901, LOC110714781, AUR62003502, LOC110682338, AUR62026660, LOC110736167, LOC110731697, AUR62034633, AUR62022024, AUR62007240, LOC110737227, AUR62006693, LOC110715845, LOC110682091, LOC110721106, AUR62018435, LOC110713991, AUR62019235, AUR62003278, LOC110704132, LOC110693422, AUR62034864, AUR62014608, AUR62044608,
AUR62015218, AUR62041172, AUR62009799, LOC110737750, AUR62012624, AUR62037251, LOC110710510, AUR62009023, AUR62044101, AUR62002132, LOC110690695, AUR62002833, LOC110731182, AUR62028072, AUR62015797, AUR62002347, AUR62026747, LOC110693836, LOC110737299, LOC110737928, LOC110736505, AUR62001739, AUR62025457, AUR62020731, AUR62043923,
AUR62000060, AUR62034950, LOC110714633, AUR62014590, AUR62005689, AUR62000247, AUR62027193, AUR62039600, AUR62040784, LOC110705088, AUR62028875, AUR62031958, AUR62003981, LOC110711489, AUR62021881, AUR62016687, LOC110725311, AUR62008591, LOC110728752, AUR62021377, LOC110705722, AUR62027849, LOC110708155, LOC110690889, LOC110694766,
AUR62014674, AUR62031497, AUR62014680, LOC110693373, AUR62004776, AUR62012774, AUR62014677, LOC110721657, LOC110728236, AUR62037794, AUR62012613, LOC110731682, AUR62027435, LOC110703183, AUR62005373, LOC110716257, AUR62021406, AUR62016255, AUR62014593, AUR62019233, AUR62019008, LOC110731411, LOC110703362, AUR62019227, AUR62019238,
AUR62039922, LOC110712765, AUR62029609, LOC110701690, AUR62040816, LOC110730105, LOC110704948, AUR62019742, AUR62006696, AUR62038700, AUR62006947, AUR62043207, AUR62034859, AUR62014600, AUR62022249, AUR62012631, AUR62027437, AUR62043924, LOC110736690, LOC110713070, AUR62036724, AUR62020739, LOC110693756, AUR62034197, LOC110725493,
AUR62044606, AUR62011367, AUR62016692, AUR62034862, LOC110706878, AUR62043046, AUR62012528, LOC110713458, AUR62033172, LOC110735869, AUR62013533, AUR62005401, AUR62034874, LOC110698845, AUR62012625, AUR62022034, LOC110720363, AUR62043891, AUR62012368, LOC110736688, AUR62028846, LOC110695005, AUR62040153, AUR62008780, AUR62028818,
AUR62014060, AUR62002545, LOC110732210, AUR62016696, AUR62043936, AUR62012521, LOC110712766, LOC110684693, LOC110704393, AUR62026661, LOC110711695, AUR62019237, LOC110699671, AUR62035456, LOC110731190, AUR62040963, LOC110702940, AUR62019591, AUR62006946, AUR62008781, AUR62044050, AUR62006944, LOC110701111, AUR62034581, LOC110729130,
AUR62001333, AUR62006685, LOC110728235, AUR62015358, LOC110702066, LOC110711050, LOC110718770, LOC110712747, AUR62010896, AUR62005853, LOC110684474, AUR62041014, AUR62026654, AUR62003448, AUR62013305, AUR62000058, AUR62025823, LOC110709254, AUR62040663, AUR62037279, AUR62034853, LOC110731913, AUR62022023, AUR62035455, AUR62019234,
LOC110731275, AUR62013531, AUR62005326, AUR62039983, AUR62012596, AUR62038717, AUR62014373, AUR62018522, LOC110733215, AUR62005742, AUR62043751, AUR62021880, LOC110720941, LOC110685753, AUR62010917, LOC110725825, LOC110724768, AUR62019240, LOC110720942, AUR62003276, AUR62012524, AUR62005400, LOC110701430, LOC110704133, LOC110712823,
AUR62009918, LOC110684287, AUR62013872, LOC110729907, AUR62023692, AUR62014581, AUR62022254, AUR62042403, LOC110736149, AUR62007960, AUR62011075, AUR62030718, LOC110684066, LOC110685387, AUR62006592, AUR62001162, LOC110714986, AUR62004815, AUR62002615, LOC110717911, AUR62018259, LOC110714944, AUR62024764, AUR62012396, AUR62005224,
LOC110716137, AUR62014192, LOC110701128, LOC110681971, AUR62001452, AUR62031962, AUR62019378, AUR62003086, AUR62037641, AUR62022779, AUR62027895, AUR62022255, AUR62030287, AUR62006377, AUR62032134, LOC110698600, AUR62029969, AUR62038232, AUR62040225, LOC110740070, AUR62012627, AUR62029987, AUR62005594

Transferase transferring sulfur-containing group (62):
AUR62002315 AUR62003061 AUR62004753 AUR62005234 AUR62007875 AUR62012804 AUR62014511 AUR62014512 AUR62014513 AUR62015376 AUR62016466 AUR62019599 AUR62031694 AUR62031696 AUR62031697 AUR62031698 AUR62031708 AUR62031717 AUR62032576 AUR62032577 AUR62032578 AUR62032580 AUR62032581 AUR62032587 AUR62032588
AUR62032590 AUR62032591 AUR62032603 AUR62032613 AUR62032617 AUR62032619 AUR62036492 AUR62037501 AUR62038018 AUR62038023 AUR62038024 AUR62043202 LOC110692085 LOC110694777 LOC110698765 LOC110698766 LOC110700040 LOC110702191 LOC110703364 LOC110713554 LOC110714976 LOC110717184 LOC110717487 LOC110718008 LOC110718174
LOC110718202 LOC110720058 LOC110724518 LOC110724811 LOC110726991 LOC110726993 LOC110726997 LOC110727000 LOC110727118 LOC110731104 LOC110736820 LOC110738538

MapMan bin: Enzyme classification > EC_2 transferases
Identifier: 50.2
Parent bin: Enzyme classification
Child terms with annotated genes: Enzyme classification > EC_2 transferases > EC_2.1 transferase transferring one-carbon group (113); Enzyme classification > EC_2 transferases > EC_2.2 transferase transferring aldehyde or ketonic group (1); Enzyme classification > EC_2 transferases > EC_2.3 acyltransferase (93); Enzyme classification > EC_2 transferases > EC_2.4 glycosyltransferase (280); Enzyme classification > EC_2 transferases > EC_2.5 transferase transferring alkyl or aryl group, other than methyl group (20); Enzyme classification > EC_2 transferases > EC_2.6 transferase transferring nitrogenous group (5); Enzyme classification > EC_2 transferases > EC_2.7 transferase transferring phosphorus-containing group (473); Enzyme classification > EC_2 transferases > EC_2.8 transferase transferring sulfur-containing group (62)
